Pathway: Vitamin B6 metabolism - Spongiibacter taiwanensis
KEGG pathway staw00750
Organism: Spongiibacter taiwanensis (Prokaryotes > Bacteria > other Gammaproteobacteria > Spongiibacter)
Projected from a reference pathway through KEGG orthologs, so not all of it need apply to this organism.
Only part of this genome's gene assignments is listed here.
Class: Metabolism > Metabolism of cofactors and vitamins

Pyridoxal phosphate biosynthesis, erythrose-4P => pyridoxal-P (module M00124, partly present)
(1) D-Erythrose 4-phosphate <=> 4-Phospho-D-erythronate. D-Erythrose 4-phosphate + NAD+ + H2O <=> 4-Phospho-D-erythronate + NADH + H+ (R01825, EC 1.2.1.72). Catalysed by D-erythrose 4-phosphate dehydrogenase: NCG89_11115.
(2) 4-Phospho-D-erythronate <=> 2-Oxo-3-hydroxy-4-phosphobutanoate. 4-Phospho-D-erythronate + NAD+ <=> 2-Oxo-3-hydroxy-4-phosphobutanoate + NADH + H+ (R04210, EC 1.1.1.290). Catalysed by erythronate-4-phosphate dehydrogenase: NCG89_00555.
(3) 2-Oxo-3-hydroxy-4-phosphobutanoate <=> O-Phospho-4-hydroxy-L-threonine. O-Phospho-4-hydroxy-L-threonine + 2-Oxoglutarate <=> 2-Oxo-3-hydroxy-4-phosphobutanoate + L-Glutamate (R05085, EC 2.6.1.52). Catalysed by phosphoserine aminotransferase: serC (NCG89_16385).
(4) O-Phospho-4-hydroxy-L-threonine => 2-Amino-3-oxo-4-phosphonooxybutyrate. O-Phospho-4-hydroxy-L-threonine + NAD+ <=> 2-Amino-3-oxo-4-phosphonooxybutyrate + NADH + H+ (R05681, EC 1.1.1.262). Catalysed by 4-hydroxythreonine-4-phosphate dehydrogenase: pdxA (NCG89_03710).
(5) 2-Amino-3-oxo-4-phosphonooxybutyrate => 3-Amino-2-oxopropyl phosphate. 2-Amino-3-oxo-4-phosphonooxybutyrate <=> 3-Amino-2-oxopropyl phosphate + CO2 (R07406, EC 1.1.1.262). Catalysed by 4-hydroxythreonine-4-phosphate dehydrogenase: pdxA.
(6) 3-Amino-2-oxopropyl phosphate => Pyridoxine phosphate. 3-Amino-2-oxopropyl phosphate + 1-Deoxy-D-xylulose 5-phosphate <=> Pyridoxine phosphate + Orthophosphate + 2 H2O (R05838, EC 2.6.99.2). Catalysed by pyridoxine 5-phosphate synthase: NCG89_00220.
(7) Pyridoxine phosphate => Pyridoxal phosphate. Reaction R00278.

Further reactions
O-Phospho-4-hydroxy-L-threonine => 4-Hydroxy-L-threonine. O-Phospho-4-hydroxy-L-threonine + H2O <=> 4-Hydroxy-L-threonine + Orthophosphate (R05086, EC 4.2.3.1). Catalysed by threonine synthase: thrC (NCG89_02315).
